Organism: Carpinus fangiana
Source: MapMan bin assignment (PLAZA 5.0)

Subgroup 1 (6):
Cfa007477, Cfa011843, Cfa015400, Cfa021244, Cfa026927, Cfa027374

Hydrolysis activating (2):
Cfa007870, Cfa024718

Recycling (8):
Cfa003466, Cfa006289, Cfa007954, Cfa009930, Cfa010888, Cfa019834, Cfa022448, Cfa023881

Subgroup 4 (1):
Cfa006257

Kinase (1):
Cfa015169

Kinase regulator (2):
Cfa026484, Cfa011960

MapMan bin: Protein biosynthesis > translation initiation > Pre-Initiation Complex (PIC) module > eIF2 Met-tRNA binding factor activity
Identifier: 17.4.1.2
Parent bin: Protein biosynthesis > translation initiation > Pre-Initiation Complex (PIC) module
Child terms with annotated genes: Protein biosynthesis > translation initiation > Pre-Initiation Complex (PIC) module > eIF2 Met-tRNA binding factor activity > eIF2 Met-tRNA binding factor complex (6); Protein biosynthesis > translation initiation > Pre-Initiation Complex (PIC) module > eIF2 Met-tRNA binding factor activity > eIF2-GTP hydrolysis activating factor (eIF5) (2); Protein biosynthesis > translation initiation > Pre-Initiation Complex (PIC) module > eIF2 Met-tRNA binding factor activity > eIF2-GDP recycling complex (eIF2B) (8); Protein biosynthesis > translation initiation > Pre-Initiation Complex (PIC) module > eIF2 Met-tRNA binding factor activity > eIF2-regulatory factor (eIF5C) (1); Protein biosynthesis > translation initiation > Pre-Initiation Complex (PIC) module > eIF2 Met-tRNA binding factor activity > eIF2-alpha kinase (GCN2) (1); Protein biosynthesis > translation initiation > Pre-Initiation Complex (PIC) module > eIF2 Met-tRNA binding factor activity > eIF2-alpha kinase regulator (GCN20) (2)
